Organism: Physcomitrium patens
Source: MapMan bin assignment (MapMan store resource 542)

Genes assigned to this bin (3):
- pp3c5_3040v3.1
- pp3c6_28590v3.1
- pp3c16_2210v3.1

MapMan bin: Lipid metabolism > sphingolipid metabolism > complex sphingolipid biosynthesis > glycosylinositol phosphorylceramide (GIPC) biosynthesis > GIPC N-acetylglucosamine transferase (GINT1)
Identifier: 5.4.3.3.4
Parent bin: Lipid metabolism > sphingolipid metabolism > complex sphingolipid biosynthesis > glycosylinositol phosphorylceramide (GIPC) biosynthesis
